LPS lipid A biosynthesis in Peribacillus glennii

Class: Bacterial outer membrane biogenesis. Proteins placed by automatic annotation (unreviewed entries).

Member: glucosamine-1-phosphate N-acetyltransferase (EC 2.3.1.157); UDP-N-acetylglucosamine diphosphorylase (EC 2.7.7.23). Genes: glmU (D0466_13965, A0A372LAD1)
  alpha-D-glucosamine 1-phosphate + acetyl-CoA = N-acetyl-alpha-D-glucosamine 1-phosphate + CoA + H(+) [RHEA:13725]
  N-acetyl-alpha-D-glucosamine 1-phosphate + UTP + H(+) = UDP-N-acetyl-alpha-D-glucosamine + diphosphate [RHEA:13509]
